Tetrahydrofolate interconversion in Trichoderma asperellum CBS 433.97

Class: One-carbon metabolism. Proteins placed by automatic annotation (unreviewed entries).

Member: glycine hydroxymethyltransferase (EC 2.1.2.1). Genes: M441DRAFT_77495 (A0A2T3ZHY5), M441DRAFT_54912 (A0A2T3ZM61)
  (6R)-5,10-methylene-5,6,7,8-tetrahydrofolate + glycine + H2O = (6S)-5,6,7,8-tetrahydrofolate + L-serine [RHEA:15481]
Member: formate--tetrahydrofolate ligase (EC 6.3.4.3). Genes: M441DRAFT_128686 (A0A2T3ZNL1)
  (6S)-5,6,7,8-tetrahydrofolate + formate + ATP = (6R)-10-formyltetrahydrofolate + ADP + phosphate [RHEA:20221]
Other members. Genes: M441DRAFT_379079 (A0A2T3ZAU8), M441DRAFT_130454 (A0A2T3ZLS9)
